Vesicle trafficking > post-Golgi trafficking > vesicle tethering > Golgin-mediated tethering > golgin (GC3/GC4)
Populus trichocarpa, MapMan bin assignment (PLAZA 5.0)

Identifier: 22.3.4.10.5
Parent bin: Vesicle trafficking > post-Golgi trafficking > vesicle tethering > Golgin-mediated tethering

Genes assigned to this bin (2):
- LOC7457368 (golgin candidate 4)
- LOC7492739 (golgin candidate 4)
